urea cycle

Organism: Malus domestica
Source: MdomesticaCyc enzyme list, placed on PMN pathways by enzyme name (computationally predicted pathway/genome database)

Identifier: PWY-4984
Synonyms: Krebs ornithine cycle; Krebs-Henseleit cycle
Pathway class: Nitrogen Compound Metabolism
Evidence in the reference record: computational

Summary (from the reference record of this pathway):
General background: L-arginine is an essential protein amino acid which is involved in a variety of vital cellular and developmental functions and is metabolized in several pathways, e.g. in the urea cycle (this pathway). Arginine contributes to the biosynthesis of polyamines (compare superpathway of polyamine biosynthesis), represents a storage and transport form of nitrogen and is a precursor for the formation of the signaling molecule nitric oxide (NO) (see citrulline-nitric oxide cycle) [PMID 13958361]. It has been shown that in plants arginine embodies the highest amount of free amino acid nitrogen which can reach up to 50% in developing seedlings [PMID 16666818]. In this cycle urea is formed from two amino groups stemming from arginine and ammonia. In comparison to ammonia urea is a rather nontoxic compound and may serve as storage compound for recyclable nitrogen. About the pathway: Most but not all enzymes involved in the urea cycle have been characterized in plants. While information about argininosuccinate synthase and carbamoyl phosphate synthase (ammonia) remains sparse the three residual enzymes, ornithine carbamoyltransferase, argininosuccinate lyase and arginase have been distinguished in Arabidopsis thaliana. The cDNA encoding for ornithine carbamoyltransferase (OTC) catalyzing the formation of citrulline has been identified from a T-DNA-tagged mutant [PMID 10561504] and the argininosuccinate lyase, the enzyme that reversibly converts argininosuccinate to arginine and fumarate has been partially purified from Arabidopsis [PMID 17651442]. The last step in the pathway the hydrolyzation of arginine to form ornithine under the liberation of urea is catalyzed by arginase. The enzymatic activity has bee confirmed by functional complementation of an arginase-deficient yeast mutant [PMID 7770544]. Arginase has been localized to mitochondria in soybean [PMID 10787060] which is also expected to be the case for other plants. Therefore arginine must enter the mitochondrion for further metabolization (e.g. arginase), and the resulting ornithine is exported from this organelle indicating the existence of amino acid transporters involved in the pathway. Recently mitochondrial transporters specific for arginine have been found and characterized in Arabidopsis supporting the current view of the pathway [PMID 16730327].

Reactions in order:
1. 2 ATP + hydrogen carbonate + ammonium => 2 ADP + phosphate + carbamoyl phosphate + 2 H+ (EC 6.3.4.16; RXN-13202)
   enzyme: ammonia-dependent carbamoyl-phosphate synthase, encoded by MD03G1020600, MD03G1111400, MD03G1111500, MD11G1021800, MD11G1125100, MD12G1166200, MD15G1342400, MD15G1342500
2. L-ornithine + carbamoyl phosphate <=> H+ + L-citrulline + phosphate (EC 2.1.3.3; ORNCARBAMTRANSFER-RXN)
   enzyme: ornithine carbamoyltransferase, encoded by MD08G1028500, MD15G1024200
   follows step 5
3. L-aspartate + L-citrulline + ATP => H+ + L-arginino-succinate + diphosphate + AMP (EC 6.3.4.5; ARGSUCCINSYN-RXN)
   enzyme: argininosuccinate synthase, encoded by MD06G1144000, MD06G1144100, MD14G1159300
4. L-arginino-succinate => L-arginine + fumarate (EC 4.3.2.1; ARGSUCCINLYA-RXN)
   enzyme: argininosuccinate lyase, encoded by MD12G1008900, MD14G1006200, MD14G1006400
5. H2O + L-arginine => urea + L-ornithine (EC 3.5.3.1; ARGINASE-RXN)
   enzyme: arginase, encoded by MD02G1206500, MD02G1206600, MD07G1119200

Genes (19): MD03G1020600, MD03G1111400, MD03G1111500, MD11G1021800, MD11G1125100, MD12G1166200, MD15G1342400, MD15G1342500, MD08G1028500, MD15G1024200, MD06G1144000, MD06G1144100, MD14G1159300, MD12G1008900, MD14G1006200, MD14G1006400, MD02G1206500, MD02G1206600, MD07G1119200
